Organism: Amblyomma parvum. Proteins placed by automatic annotation (unreviewed entries).

Sub-pathway: (R)-mevalonate from acetyl-CoA
Step 2 of 3: hydroxymethylglutaryl-CoA synthase (EC 2.3.3.10). Genes: A0A023FSH4
  acetoacetyl-CoA + acetyl-CoA + H2O = (3S)-3-hydroxy-3-methylglutaryl-CoA + CoA + H(+) [RHEA:10188]

Pathway: (R)-mevalonate biosynthesis (metabolic intermediate biosynthesis) in Amblyomma parvum.
